# Protein processing in endoplasmic reticulum - Ammonicoccus fulvus
KEGG pathway afuv04141
Organism: Ammonicoccus fulvus (Prokaryotes > Bacteria > Actinomycetota > Ammonicoccus)
The steps and any description are KEGG's general ones. This genome's genes are matched to them by orthology.
Class: Genetic Information Processing > Folding, sorting and degradation

## Genes
  AADG42_11570: HSP90 family protein [K04079]
  AADG42_02000: Hsp20/alpha crystallin family protein [K13993]
